A KEGG organism pathway
Organism: Coffea arabica (coffee) (Eukaryotes > Plants > Eudicots > Madder family)
Derived from the reference map by orthology, which does not show that the pathway is active here.
Only part of this genome's gene assignments is listed here.

Genes:
113697391: DNA-(apurinic or apyrimidinic site) endonuclease, chloroplastic isoform X2 [K01142; EC 3.1.11.2]
113688248: uncharacterized protein isoform X5 [K03504]
113690789: uncharacterized protein isoform X5 [K03504]
113717849: uncharacterized protein [K03505]
113717216: DNA polymerase lambda isoform X1 [K03512; EC 2.7.7.7, 4.2.99.-]
113717918: uracil-DNA glycosylase, mitochondrial-like [K03648; EC 3.2.2.27]
113704786: replication factor C subunit 1 isoform X1 [K10754]
113732107: uncharacterized protein isoform X1 [K10756]
113706063: protein mono-ADP-ribosyltransferase 3/4 [K10798; EC 2.4.2.-]
113692649: transcription factor bHLH140-like [K10863; EC 3.6.1.70, 3.6.1.71, 3.6.1.72]

Name of this pathway: Base excision repair - Coffea arabica (coffee)
KEGG pathway carb03410
Class: Genetic Information Processing > Replication and repair
